EMBL GEMs Listeria grayi DSM 20601: PHAs Metabolism
Organism: Listeria grayi DSM 20601
4 reactions and 1 gene.
The model file names no subsystems; reactions are grouped by the subsystem or pathway that their identifiers have in BiGG, VMH, KEGG or MetaCyc, so a group may be only a fragment of its pathway.

- (R)-3-Hydroxytetradecanoyl-[acyl-carrier protein] + CoA ⇌ Acyl carrier protein + (R)-3-hydroxytetradecanoyl-coa in the cytosol. 3 Hydroxyacyl ACPCoA Transacylase, no gene assigned.
- (R)-3-Hydroxyhexanoyl-[acyl-carrier protein] + CoA ⇌ Acyl carrier protein + (R)-Hydroxyhexanoyl-CoA in the cytosol. 3 Hydroxyacyl ACPCoA Transacylase, no gene assigned.
- 3-Oxohexanoyl-CoA + H+ + NADPH ⇌ NADP+ + (R)-Hydroxyhexanoyl-CoA in the cytosol. 3R  3 Hydroxyacyl CoANADP oxidoreductase (EC 1.1.1.36), encoded by EL241_RS04745 [WP_036106982_1].
- 3-Oxotetradecanoyl-CoA + H+ + NADPH ⇌ NADP+ + (R)-3-hydroxytetradecanoyl-coa in the cytosol. 3R  3 Hydroxyacyl CoANADP oxidoreductase (EC 1.1.1.36), encoded by EL241_RS04745 [WP_036106982_1].